L-isoleucine biosynthesis in Brucella pseudogrignonensis

Class: Amino-acid biosynthesis. Proteins placed by automatic annotation (unreviewed entries).

Sub-pathway: 2-oxobutanoate from L-threonine
Step 1 of 1: threonine ammonia-lyase (EC 4.3.1.19). Genes: ilvA (CEV34_3048, A0A1A9FKR7)
  L-threonine = 2-oxobutanoate + NH4(+) [RHEA:22108]

Sub-pathway: 2-oxobutanoate from pyruvate
Step 1 of 3: (R)-citramalate synthase (EC 2.3.3.21). Genes: CEV34_2539 (A0A256GFE5)
  pyruvate + acetyl-CoA + H2O = (3R)-citramalate + CoA + H(+) [RHEA:19045]

Sub-pathway: L-isoleucine from 2-oxobutanoate
Step 1 of 4: acetolactate synthase (EC 2.2.1.6). Genes: ilvN (CEV34_0417, A0A1A9FK53), ilvB (CEV34_0418, A0A256GSQ5)
  2 pyruvate + H(+) = (2S)-2-acetolactate + CO2 [RHEA:25249]
Step 2 of 4: ketol-acid reductoisomerase (NADP(+)) (EC 1.1.1.86); ketol-acid reductoisomerase [NAD(P)(+)] (EC 1.1.1.383). Genes: ilvC (CEV34_0407, A0A1A9FLJ3)
  (2R)-2,3-dihydroxy-3-methylbutanoate + NADP(+) = (2S)-2-acetolactate + NADPH + H(+) [RHEA:22068]
  (2R,3R)-2,3-dihydroxy-3-methylpentanoate + NADP(+) = (S)-2-ethyl-2-hydroxy-3-oxobutanoate + NADPH + H(+) [RHEA:13493]
Step 3 of 4: dihydroxy-acid dehydratase (EC 4.2.1.9). Genes: ilvD (CEV34_1688, A0A256GJN4)
  (2R)-2,3-dihydroxy-3-methylbutanoate = 3-methyl-2-oxobutanoate + H2O [RHEA:24809]
  (2R,3R)-2,3-dihydroxy-3-methylpentanoate = (S)-3-methyl-2-oxopentanoate + H2O [RHEA:27694]
Step 4 of 4: branched-chain-amino-acid transaminase (EC 2.6.1.42). Genes: ilvE (CEV34_0556, A0A256GSK3)
  L-leucine + 2-oxoglutarate = 4-methyl-2-oxopentanoate + L-glutamate [RHEA:18321]
  L-isoleucine + 2-oxoglutarate = (S)-3-methyl-2-oxopentanoate + L-glutamate [RHEA:24801]
  L-valine + 2-oxoglutarate = 3-methyl-2-oxobutanoate + L-glutamate [RHEA:24813]
